One subsystem of EMBL GEMs Eubacterium coprostanoligenes ATCC 51222, a genome-scale metabolic model of Eubacterium coprostanoligenes ATCC 51222: 3 reactions and 2 genes.
The model file names no subsystems; reactions are grouped by the subsystem or pathway that their identifiers have in BiGG, VMH, KEGG or MetaCyc, so a group may be only a fragment of its pathway.

1. Calcium transport via ABC system, EC 3.6.3.8
   ATP [cytosol] + H2O [cytosol] + Calcium [extracellular space] → ADP [cytosol] + Calcium [cytosol] + H+ [cytosol] + Phosphate [cytosol]
   Genes: WP_078768816.1

2. Cytochrome oxidase bo3 (ubiquinol-8: 4 protons) (periplasm)
   4 H+ [cytosol] + 0.5 O2 [cytosol] + Ubiquinol-8 [cytosol] → H2O [cytosol] + Ubiquinone-8 [cytosol] + 4 H+ [periplasm]

3. Thioredoxin reductase (NADPH), EC 1.8.1.9
   H+ + Nicotinamide adenine dinucleotide phosphate - reduced + Oxidized thioredoxin → Nicotinamide adenine dinucleotide phosphate + Reduced thioredoxin  (cytosol)
   Genes: WP_078767546.1

Genes: WP_078768816.1, WP_078767546.1

Subsystem: Oxidative Phosphorylation